Pathway: Virion - Herpesvirus - Pituophis catenifer annectens (San Diego gophersnake)
KEGG pathway pcae03266
Organism: Pituophis catenifer annectens (San Diego gophersnake) (Eukaryotes > Animals > Reptiles > Squamata)
Projected from a reference pathway through KEGG orthologs, so not all of it need apply to this organism.
Class: Genetic Information Processing > Information processing in viruses

## Genes
IDE (139318764): insulysin [K01408; EC 3.4.24.56]
ITGA5 (139310770): (RefSeq) integrin alpha-5 [K06484]
NECTIN2 (139321061): poliovirus receptor-related protein 2 [K06531]
IGF2R (139308779): (RefSeq) cation-independent mannose-6-phosphate receptor [K06564]
